Pathway: Fructose and mannose metabolism - Helicobacter gastrocanis
KEGG pathway hgs00051
Organism: Helicobacter gastrocanis (Prokaryotes > Bacteria > Campylobacterota > Helicobacter)
The steps and any description are KEGG's general ones. This genome's genes are matched to them by orthology.
Only part of this genome's gene assignments is listed here.
Class: Metabolism > Carbohydrate metabolism

GDP-L-Fuc biosynthesis, GDP-Man => GDP-L-Fuc (module M01016, complete in this genome)
Step 1: GDP-mannose => GDP-4-dehydro-6-deoxy-D-mannose. GDP-mannose <=> GDP-4-dehydro-6-deoxy-D-mannose + H2O (R00888, EC 4.2.1.47). Catalysed by GDPmannose 4,6-dehydratase: gmd (NHP190003_14830).
Step 2: GDP-4-dehydro-6-deoxy-D-mannose => GDP-L-fucose. GDP-L-fucose + NADP+ <=> GDP-4-dehydro-6-deoxy-D-mannose + NADPH + H+ (R05692, EC 1.1.1.271). Catalysed by GDP-L-fucose synthase: nolK (NHP190003_04220).

GDP-Man biosynthesis, Man => GDP-Man (module M01015, partly present)
Step 1: D-Mannose => D-Mannose 6-phosphate. Reaction R01326.
Step 2: D-Mannose 6-phosphate <=> D-Mannose 1-phosphate (R01818, EC 5.4.2.8). Catalysed by phosphomannomutase / phosphoglucomutase: algC (NHP190003_10270).
Step 3: D-Mannose 1-phosphate => GDP-mannose. GTP + D-Mannose 1-phosphate <=> Diphosphate + GDP-mannose (R00885, EC 2.7.7.13). Catalysed by mannose-1-phosphate guanylyltransferase: manC (NHP190003_14820).

Further reactions
* D-Fructose 1,6-bisphosphate => D-Fructose 6-phosphate. D-Fructose 1,6-bisphosphate + H2O <=> D-Fructose 6-phosphate + Orthophosphate (R00762, EC 3.1.3.11). Catalysed by fructose-1,6-bisphosphatase I: fbp (NHP190003_11050).
* D-Fructose 1,6-bisphosphate <=> D-Glyceraldehyde 3-phosphate. D-Fructose 1,6-bisphosphate <=> Glycerone phosphate + D-Glyceraldehyde 3-phosphate (R01068, EC 4.1.2.13). Catalysed by fructose-bisphosphate aldolase, class II: fba (NHP190003_05400).
* D-Glyceraldehyde 3-phosphate <=> Glycerone phosphate (R01015, EC 5.3.1.1). Catalysed by triosephosphate isomerase (TIM): tpiA (NHP190003_03190).
* D-Fructose 1-phosphate <=> Glycerone phosphate + D-Glyceraldehyde (R02568, EC 4.1.2.13). Catalysed by fructose-bisphosphate aldolase, class II: fba.
* L-Fuculose 1-phosphate => (S)-Lactaldehyde + Glycerone phosphate. L-Fuculose 1-phosphate <=> Glycerone phosphate + (S)-Lactaldehyde (R02262, EC 4.1.2.17). Catalysed by L-fuculose-phosphate aldolase: fucA (NHP190003_05510).
* D-Allose 6-phosphate <=> D-Allulose 6-phosphate (R09030, EC 5.3.1.6). Catalysed by ribose 5-phosphate isomerase B: lacA (NHP190003_02310).

Modules complete in this genome
* GDP-L-Fuc biosynthesis, GDP-Man => GDP-L-Fuc (M01016)
